AGORA2 Mogibacterium timidum ATCC 33093: Glyoxylate and dicarboxylate metabolism
Organism: Mogibacterium timidum ATCC 33093
3 reactions and 4 genes.
Reactions are grouped by the subsystem they have in other AGORA2 strains.

1. Glycoaldehyde:CO2 ligase, EC 4.1.1.40
   CO2 + glycolaldehyde => H+ + 3-hydroxypyruvate  (cytoplasm)
   Genes: g.212219.CDS.224 or g.212219.CDS.254

2. Glycerate Kinase, EC 2.7.1.165, 2.7.1.31
   ATP + D-glycerate => D-Glycerate 2-phosphate + ADP + H+  (cytoplasm)
   Genes: g.212219.CDS.337

3. Phosphoglycolate Phosphatase, EC 3.1.3.18
   2-phosphonatoglycolate(3-) + H2O => glycolate + phosphate  (cytoplasm)
   Genes: g.212219.CDS.421

Genes: g.212219.CDS.224, g.212219.CDS.254, g.212219.CDS.337, g.212219.CDS.421